9601 (GEMsforTrophicLevels): genome-scale metabolic model of Pongo abelii
The genome-scale metabolic model of Sumatran Orangutan

The model has 12900 reactions, 8355 metabolites and 3419 genes. Metabolites by compartment: cytosol 3323, extracellular 1665, mitochondria 948, endoplasmic reticulum 935, peroxisome 510, lysosome 457, Golgi apparatus 339, nucleus 176, inner mitochondria 2.

Subsystems (reactions, genes):
- Transport reactions: 4114, 588
- Exchange/demand reactions: 1648, 0
- Drug metabolism: 553, 43
- Fatty acid oxidation: 512, 66
- Bile acid biosynthesis: 263, 91
- Peptide metabolism: 242, 0
- Formation and hydrolysis of cholesterol esters: 179, 4
- Leukotriene metabolism: 170, 177
- Phenylalanine, tyrosine and tryptophan biosynthesis: 161, 188
- Xenobiotics metabolism: 152, 83
- Isolated: 149, 912
- Arachidonic acid metabolism: 136, 90
- Carnitine shuttle (endoplasmic reticular): 131, 7
- Sphingolipid metabolism: 126, 123
- Nucleotide metabolism: 125, 156
- Carnitine shuttle (mitochondrial): 112, 8
- Purine metabolism: 110, 140
- Glycerophospholipid metabolism: 105, 107
- Arginine and proline metabolism: 100, 59
- Miscellaneous: 97, 83
- N-glycan metabolism: 95, 66
- Inositol phosphate metabolism: 93, 106
- Steroid metabolism: 87, 72
- Retinol metabolism: 84, 101
- Pyrimidine metabolism: 78, 73
- Tyrosine metabolism: 76, 44
- Fatty acid biosynthesis: 76, 24
- Glycerolipid metabolism: 76, 64
- Keratan sulfate degradation: 76, 12
- Omega-3 fatty acid metabolism: 75, 46
- Glycine, serine and threonine metabolism: 68, 54
- Fatty acid activation (cytosolic): 67, 16
- Estrogen metabolism: 66, 60
- Prostaglandin biosynthesis: 66, 45
- Folate metabolism: 65, 21
- Acyl-CoA hydrolysis: 64, 7
- Cholesterol metabolism: 61, 31
- Omega-6 fatty acid metabolism: 59, 37
- Beta oxidation of even-chain fatty acids (mitochondrial): 59, 12
- Keratan sulfate biosynthesis: 59, 23
- Valine, leucine, and isoleucine metabolism: 58, 69
- Carnitine shuttle (cytosolic): 57, 3
- Eicosanoid metabolism: 56, 35
- Fatty acid activation (endoplasmic reticular): 55, 10
- Vitamin E metabolism: 51, 38
- Beta oxidation of even-chain fatty acids (peroxisomal): 50, 8
- Pool reactions: 49, 18
- Cysteine and methionine metabolism: 47, 50
- Tricarboxylic acid cycle and glyoxylate/dicarboxylate metabolism: 47, 49
- Chondroitin / heparan sulfate biosynthesis: 44, 41
- Chondroitin sulfate degradation: 44, 15
- Glycosphingolipid biosynthesis-lacto and neolacto series: 43, 24
- Lysine metabolism: 42, 52
- Glycolysis / Gluconeogenesis: 41, 74
- Alanine, aspartate and glutamate metabolism: 40, 40
- Blood group biosynthesis: 40, 14
- Starch and sucrose metabolism: 38, 30
- Amino sugar and nucleotide sugar metabolism: 38, 31
- Beta oxidation of unsaturated fatty acids (n-9) (peroxisomal): 38, 8
- Beta oxidation of odd-chain fatty acids (mitochondrial): 38, 11
- Protein degradation: 36, 20
- Androgen metabolism: 36, 20
- Nicotinate and nicotinamide metabolism: 36, 46
- Linoleate metabolism: 35, 42
- Glycosphingolipid biosynthesis-ganglio series: 35, 21
- Pyruvate metabolism: 34, 48
- Vitamin D metabolism: 34, 10
- Bile acid recycling: 33, 15
- Fatty acid biosynthesis (unsaturated): 32, 15
- Pentose phosphate pathway: 31, 28
- Fatty acid biosynthesis (even-chain): 30, 6
- Heparan sulfate degradation: 30, 13
- Fatty acid biosynthesis (odd-chain): 29, 1
- Glycosylphosphatidylinositol (GPI)-anchor biosynthesis: 29, 26
- Cholesterol biosynthesis 1 (Bloch pathway): 27, 19
- Biopterin metabolism: 27, 11
- Glycosphingolipid metabolism: 25, 72
- Protein assembly: 24, 12
- Fructose and mannose metabolism: 23, 35
- Propanoate metabolism: 23, 42
- Metabolism of other amino acids: 22, 27
- Beta oxidation of poly-unsaturated fatty acids (mitochondrial): 22, 11
- Porphyrin metabolism: 22, 19
- Galactose metabolism: 21, 26
- Aminoacyl-tRNA biosynthesis: 21, 21
- Acylglycerides metabolism: 21, 37
- Beta oxidation of phytanic acid (peroxisomal): 21, 22
- Beta oxidation of unsaturated fatty acids (n-9) (mitochondrial): 21, 12
- Fatty acid elongation (even-chain): 20, 15
- Pantothenate and CoA biosynthesis: 20, 15
- Serotonin and melatonin biosynthesis: 20, 52
- Phosphatidylinositol phosphate metabolism: 20, 21
- Histidine metabolism: 19, 53
- Tryptophan metabolism: 19, 23
- O-glycan metabolism: 19, 28
- Beta oxidation of di-unsaturated fatty acids (n-6) (peroxisomal): 19, 10
- Beta oxidation of di-unsaturated fatty acids (n-6) (mitochondrial): 19, 14
- Artificial reactions: 18, 0
- Glutathione metabolism: 17, 28
- Beta oxidation of unsaturated fatty acids (n-7) (mitochondrial): 17, 12
- Terpenoid backbone biosynthesis: 17, 13
- Pentose and glucuronate interconversions: 16, 14
- Beta-alanine metabolism: 16, 20
- Cholesterol biosynthesis 3 (Kandustch-Russell pathway): 16, 9
- Ether lipid metabolism: 16, 47
- Ascorbate and aldarate metabolism: 15, 10
- Biotin metabolism: 14, 4
- Beta oxidation of branched-chain fatty acids (mitochondrial): 13, 9
- Fatty acid elongation (odd-chain): 12, 15
- Fatty acid desaturation (even-chain): 12, 6
- Dietary fiber binding: 12, 0
- Glycosphingolipid biosynthesis-globo series: 11, 14
- Glucocorticoid biosynthesis: 11, 7
- Protein modification: 10, 202
- Sulfur metabolism: 10, 10
- Oxidative phosphorylation: 10, 98
- ROS detoxification: 10, 4
- Ubiquinone synthesis: 10, 3
- Butanoate metabolism: 9, 20
- Vitamin B6 metabolism: 9, 6
- Vitamin A metabolism: 9, 5
- C5-branched dibasic acid metabolism: 8, 3
- Lipoic acid metabolism: 8, 4
- Carnitine shuttle (peroxisomal): 8, 7
- Beta oxidation of unsaturated fatty acids (n-7) (peroxisomal): 8, 8
- Thiamine metabolism: 7, 6
- Riboflavin metabolism: 6, 12
- Phenylalanine metabolism: 6, 3
- Cholesterol biosynthesis 2: 4, 3
- Vitamin B12 metabolism: 4, 2
- Heme synthesis: 4, 2
- CoA synthesis: 4, 2
- Fatty acid desaturation (odd-chain): 2, 2
- Alkaloids biosynthesis: 2, 0
- Vitamin C metabolism: 2, 3
- Heme degradation: 2, 2
- Urea cycle: 2, 1
- Vitamin B2 metabolism: 2, 2
- Hippurate metabolism: 2, 0
- Beta oxidation of odd-chain fatty acids (peroxisomal): 1, 0
- CoA catabolism: 1, 0
- Triacylglycerol synthesis: 1, 0

Biomass reaction biomass_components: alanine [cytosol] + arginine [cytosol] + asparagine [cytosol] + aspartate [cytosol] + cholesterol [cytosol] + cholesterol-ester pool [endoplasmic reticulum] + CL pool [cytosol] + cysteine [cytosol] + DNA [nucleus] + DNA-5-methylcytosine [nucleus] + glutamate [cytosol] + glutamine [cytosol] + glycine [cytosol] + histidine [cytosol] + isoleucine [cytosol] + leucine [cytosol] + lipid droplet [cytosol] + lysine [cytosol] + methionine [cytosol] + phenylalanine [cytosol] + phosphatidate-LD-TAG pool [cytosol] + PI pool [cytosol] + proline [cytosol] + RNA [cytosol] + serine [cytosol] + SM pool [cytosol] + threonine [cytosol] + tryptophan [cytosol] + tyrosine [cytosol] + valine [cytosol] + glycogen [cytosol] + cofactors and vitamins [cytosol] => biomass [cytosol]

Biomass reaction Generic Human Biomass Reaction: 0.505626 alanine [cytosol] + 0.35926 arginine [cytosol] + 0.279425 asparagine [cytosol] + 0.352607 aspartate [cytosol] + 20.7045 ATP [cytosol] + 0.020401 cholesterol [cytosol] + 0.011658 CL pool [cytosol] + 0.039036 CTP [cytosol] + 0.046571 cysteine [cytosol] + 0.013183 dATP [nucleus] + 0.009442 dCTP [nucleus] + 0.009898 dGTP [nucleus] + 0.013091 dTTP [nucleus] + 0.275194 glucose-6-phosphate [cytosol] + 0.385872 glutamate [cytosol] + 0.325996 glutamine [cytosol] + 0.538891 glycine [cytosol] + 0.036117 GTP [cytosol] + 20.6508 H2O [cytosol] + 0.126406 histidine [cytosol] + 0.286078 isoleucine [cytosol] + 0.545544 leucine [cytosol] + 0.592114 lysine [cytosol] + 0.153018 methionine [cytosol] + 0.154463 PC-LD pool [cytosol] + 0.055374 PE-LD pool [cytosol] + 0.259466 phenylalanine [cytosol] + 0.023315 PI pool [cytosol] + 0.412484 proline [cytosol] + 0.005829 PS-LD pool [cytosol] + 0.392525 serine [cytosol] + 0.017486 SM pool [cytosol] + 0.31269 threonine [cytosol] + 0.013306 tryptophan [cytosol] + 0.159671 tyrosine [cytosol] + 0.053446 UTP [cytosol] + 0.352607 valine [cytosol] + 0.002914 PG-CL pool [cytosol] => 20.6508 ADP [cytosol] + 20.6508 H+ [cytosol] + 20.6508 Pi [cytosol] + biomass [cytosol]